Organism: Xenopus tropicalis

Ligands in cell-cell communication lists:
1. ptk7: listed by ConnectomeDB2025; inferred from the human pair; PMID 37354459

Receptor: adgrd1